Organism: Secale cereale
Source: MapMan bin assignment (PLAZA 5.0)

Genes assigned to this bin (1):
- GWHGASIY034419

MapMan bin: Photosynthesis > photophosphorylation > photosystem II > assembly > HCF244-OHP assembly factor complex > component OHP1
Identifier: 1.1.1.3.7.2
Parent bin: Photosynthesis > photophosphorylation > photosystem II > assembly > HCF244-OHP assembly factor complex
